Organism: Streptomyces prasinopilosus. Proteins placed by automatic annotation (unreviewed entries).

Sub-pathway: D-glyceraldehyde 3-phosphate and glycerone phosphate from D-glucose
Step 2 of 4: glucose-6-phosphate isomerase (EC 5.3.1.9). Genes: pgi (SAMN05216505_1011037, A0A1G6KAZ3)
  alpha-D-glucose 6-phosphate = beta-D-fructose 6-phosphate [RHEA:11816]
Step 3 of 4: 6-phosphofructokinase (EC 2.7.1.11). Genes: pfkA (SAMN05216505_105132, A0A1G6S4B6), pfkA (SAMN05216505_110218, A0A1G6WSR1)
  beta-D-fructose 6-phosphate + ATP = beta-D-fructose 1,6-bisphosphate + ADP + H(+) [RHEA:16109]
Step 4 of 4: fructose-bisphosphate aldolase (EC 4.1.2.13). Genes: SAMN05216505_10924 (A0A1G6VND8)
  beta-D-fructose 1,6-bisphosphate = D-glyceraldehyde 3-phosphate + dihydroxyacetone phosphate [RHEA:14729]

Sub-pathway: D-glyceraldehyde 3-phosphate from glycerone phosphate
Step 1 of 1: triose-phosphate isomerase (EC 5.3.1.1). Genes: tpiA (SAMN05216505_1011034, A0A1G6KAQ6)
  D-glyceraldehyde 3-phosphate = dihydroxyacetone phosphate [RHEA:18585]

Sub-pathway: pyruvate from D-glyceraldehyde 3-phosphate
Step 2 of 5: phosphoglycerate kinase (EC 2.7.2.3). Genes: pgk (SAMN05216505_1011033, A0A1G6KAM4)
  (2R)-3-phosphoglycerate + ATP = (2R)-3-phospho-glyceroyl phosphate + ADP [RHEA:14801]
Step 3 of 5: phosphoglycerate mutase (2,3-diphosphoglycerate-dependent) (EC 5.4.2.11); phosphoglycerate mutase (2,3-diphosphoglycerate-independent) (EC 5.4.2.12). Genes: gpmA (SAMN05216505_104103, A0A1G6QEX3)
  (2R)-2-phosphoglycerate = (2R)-3-phosphoglycerate [RHEA:15901]
Step 4 of 5: phosphopyruvate hydratase (EC 4.2.1.11). Genes: eno (SAMN05216505_104420, A0A1G6R7M1)
  (2R)-2-phosphoglycerate = phosphoenolpyruvate + H2O [RHEA:10164]
Step 5 of 5: pyruvate kinase (EC 2.7.1.40). Genes: SAMN05216505_101951 (A0A1G6K4P1), SAMN05216505_110215 (A0A1G6WQE4)
  pyruvate + ATP = phosphoenolpyruvate + ADP + H(+) [RHEA:18157]

Pathway: glycolysis (carbohydrate degradation) in Streptomyces prasinopilosus.
